protein > degradation > ubiquitin > ubiquitin;hormone metabolism > brassinosteroid > synthesis-degradation > sterols > SMT2
Chlamydomonas reinhardtii, MapMan bin assignment (MapMan 3, JGI v5.5)

Parent bin: protein > degradation > ubiquitin > ubiquitin;hormone metabolism > brassinosteroid > synthesis-degradation > sterols

Genes assigned to this bin (1):
- CHLRE_16g675637v5 (uncharacterized protein)
